Organism: Paenibacillus oryzisoli. Proteins placed by automatic annotation (unreviewed entries).

Sub-pathway: dimethylallyl diphosphate from (2E)-4-hydroxy-3-methylbutenyl diphosphate
Step 1 of 1: 4-hydroxy-3-methylbut-2-enyl diphosphate reductase (EC 1.17.7.4). Genes: ispH (A8708_01430, A0A198A7G6)
  dimethylallyl diphosphate + 2 oxidized [2Fe-2S]-[ferredoxin] + H2O = (2E)-4-hydroxy-3-methylbut-2-enyl diphosphate + 2 reduced [2Fe-2S]-[ferredoxin] + 2 H(+) [RHEA:24825]
  isopentenyl diphosphate + 2 oxidized [2Fe-2S]-[ferredoxin] + H2O = (2E)-4-hydroxy-3-methylbut-2-enyl diphosphate + 2 reduced [2Fe-2S]-[ferredoxin] + 2 H(+) [RHEA:24488]

Pathway: dimethylallyl diphosphate biosynthesis (isoprenoid biosynthesis) in Paenibacillus oryzisoli.
